Pathway: Biotin metabolism - Pseudomonas qingdaonensis
KEGG pathway pqi00780
Organism: Pseudomonas qingdaonensis (Prokaryotes > Bacteria > other Gammaproteobacteria > Pseudomonas)
Derived from the reference map by orthology, which does not show that the pathway is active here.
Only part of this genome's gene assignments is listed here.
Class: Metabolism > Metabolism of cofactors and vitamins

[Pimeloyl-ACP biosynthesis, BioC-BioH pathway, malonyl-ACP => pimeloyl-ACP (module M00572, complete in this genome)]
(1) Malonyl-[acyl-carrier protein] => Malonyl-[acp] methyl ester. S-Adenosyl-L-methionine + Malonyl-[acyl-carrier protein] <=> S-Adenosyl-L-homocysteine + Malonyl-[acp] methyl ester (R09543, EC 2.1.1.197). Catalysed by malonyl-CoA O-methyltransferase: bioC (KH389_24840).
(2) Malonyl-[acp] methyl ester => 3-Ketoglutaryl-[acp] methyl ester. Malonyl-[acp] methyl ester + Malonyl-[acyl-carrier protein] <=> 3-Ketoglutaryl-[acp] methyl ester + CO2 + Acyl-carrier protein (R10115, EC 2.3.1.179, 2.3.1.41). Catalysed by 3-oxoacyl-[acyl-carrier-protein] synthase I: fabB (KH389_09410); 3-oxoacyl-[acyl-carrier-protein] synthase II: fabF (KH389_19295).
(3) 3-Ketoglutaryl-[acp] methyl ester => 3-Hydroxyglutaryl-[acp] methyl ester. 3-Ketoglutaryl-[acp] methyl ester + NADPH + H+ <=> 3-Hydroxyglutaryl-[acp] methyl ester + NADP+ (R10116, EC 1.1.1.100). Catalysed by 3-oxoacyl-[acyl-carrier protein] reductase: KH389_03075, fabG (KH389_19305), KH389_22330.
(4) 3-Hydroxyglutaryl-[acp] methyl ester => Enoylglutaryl-[acp] methyl ester. 3-Hydroxyglutaryl-[acp] methyl ester <=> Enoylglutaryl-[acp] methyl ester + H2O (R10117, EC 4.2.1.59). Catalysed by 3-hydroxyacyl-[acyl-carrier-protein] dehydratase: fabZ (KH389_05995).
(5) Enoylglutaryl-[acp] methyl ester => Glutaryl-[acp] methyl ester. Enoylglutaryl-[acp] methyl ester + NADPH + H+ <=> Glutaryl-[acp] methyl ester + NADP+ (R10118, EC 1.3.1.10). Catalysed by enoyl-[acyl-carrier protein] reductase I: KH389_18090.
(6) Glutaryl-[acp] methyl ester => 3-Ketopimeloyl-[acp] methyl ester. Glutaryl-[acp] methyl ester + Malonyl-[acyl-carrier protein] <=> 3-Ketopimeloyl-[acp] methyl ester + CO2 + Acyl-carrier protein (R10119, EC 2.3.1.179, 2.3.1.41). Catalysed by 3-oxoacyl-[acyl-carrier-protein] synthase I: fabB; 3-oxoacyl-[acyl-carrier-protein] synthase II: fabF.
(7) 3-Ketopimeloyl-[acp] methyl ester => 3-Hydroxypimeloyl-[acp] methyl ester. 3-Ketopimeloyl-[acp] methyl ester + NADPH + H+ <=> 3-Hydroxypimeloyl-[acp] methyl ester + NADP+ (R10120, EC 1.1.1.100). Catalysed by 3-oxoacyl-[acyl-carrier protein] reductase: KH389_03075, fabG, KH389_22330.
(8) 3-Hydroxypimeloyl-[acp] methyl ester => Enoylpimeloyl-[acp] methyl ester. 3-Hydroxypimeloyl-[acp] methyl ester <=> Enoylpimeloyl-[acp] methyl ester + H2O (R10121, EC 4.2.1.59). Catalysed by 3-hydroxyacyl-[acyl-carrier-protein] dehydratase: fabZ.
(9) Enoylpimeloyl-[acp] methyl ester => Pimeloyl-[acyl-carrier protein] methyl ester. Enoylpimeloyl-[acp] methyl ester + NADPH + H+ <=> Pimeloyl-[acyl-carrier protein] methyl ester + NADP+ (R10122, EC 1.3.1.10). Catalysed by enoyl-[acyl-carrier protein] reductase I: KH389_18090.
(10) Pimeloyl-[acyl-carrier protein] methyl ester => Pimeloyl-[acyl-carrier protein]. Pimeloyl-[acyl-carrier protein] methyl ester + H2O <=> Pimeloyl-[acyl-carrier protein] + Methanol (R09725, EC 3.1.1.85). Catalysed by pimeloyl-[acyl-carrier protein] methyl ester esterase: KH389_24845.

[Biotin biosynthesis, pimeloyl-ACP/CoA => biotin (module M00123, complete in this genome)]
(1) Pimeloyl-[acyl-carrier protein] => 8-Amino-7-oxononanoate. Pimeloyl-[acyl-carrier protein] + L-Alanine <=> 8-Amino-7-oxononanoate + Acyl-carrier protein + CO2 (R10124, EC 2.3.1.47). Catalysed by 8-amino-7-oxononanoate synthase: bioF (KH389_24850).
(2) New starting compound: Pimeloyl-CoA => 8-Amino-7-oxononanoate. Pimeloyl-CoA + L-Alanine <=> 8-Amino-7-oxononanoate + CoA + CO2 (R03210, EC 2.3.1.47). Catalysed by 8-amino-7-oxononanoate synthase: bioF.
(3) 8-Amino-7-oxononanoate => 7,8-Diaminononanoate. S-Adenosyl-L-methionine + 8-Amino-7-oxononanoate <=> S-Adenosyl-4-methylthio-2-oxobutanoate + 7,8-Diaminononanoate (R03231, EC 2.6.1.62). Catalysed by adenosylmethionine---8-amino-7-oxononanoate aminotransferase: KH389_01990.
(4) 7,8-Diaminononanoate => Dethiobiotin. ATP + 7,8-Diaminononanoate + CO2 <=> ADP + Orthophosphate + Dethiobiotin (R03182, EC 6.3.3.3). Catalysed by dethiobiotin synthetase: bioD (KH389_24835).
(5) Dethiobiotin => Biotin. Dethiobiotin + Sulfur donor + 2 S-Adenosyl-L-methionine + 2 e- + 2 H+ <=> Biotin + 2 L-Methionine + 2 5'-Deoxyadenosine (R01078, EC 2.8.1.6). Catalysed by biotin synthase: bioB (KH389_24855).

[Further reactions]
  8-Amino-7-(carboxyamino)nonanoate => Dethiobiotin. 8-Amino-7-(carboxyamino)nonanoate + ATP <=> Dethiobiotin + ADP + Orthophosphate (R12934, EC 6.3.3.3). Catalysed by dethiobiotin synthetase: bioD.
  Biotin => Biotinyl-5'-AMP. ATP + Biotin <=> Diphosphate + Biotinyl-5'-AMP (R01074, EC 6.3.4.15). Catalysed by BirA family transcriptional regulator, biotin operon repressor / biotin---[acetyl-CoA-carboxylase] ligase: birA (KH389_24400).
  Biotinyl-5'-AMP => Holo-[carboxylase]. Biotinyl-5'-AMP + Apo-[carboxylase] <=> AMP + Holo-[carboxylase] (R05145, EC 6.3.4.15). Catalysed by BirA family transcriptional regulator, biotin operon repressor / biotin---[acetyl-CoA-carboxylase] ligase: birA.

[Modules complete in this genome]
  Biotin biosynthesis, pimeloyl-ACP/CoA => biotin (M00123)
  Pimeloyl-ACP biosynthesis, BioC-BioH pathway, malonyl-ACP => pimeloyl-ACP (M00572)
